MapMan bin: Multi-process regulation > Programmed Cell Death (PCD) system > regulatory protein (CAD1)
Species: Arabidopsis thaliana
Database: MapMan bin assignment (MapMan store resource 532)
Identifier: 27.2.9
Parent bin: Multi-process regulation > Programmed Cell Death (PCD) system

Genes assigned to this bin (1):
- CAD1
